GDP-L-fucose biosynthesis via de novo pathway in Escherichia fergusonii ATCC 35469

Class: Nucleotide-sugar biosynthesis. Proteins placed by automatic annotation (unreviewed entries).

Sub-pathway: GDP-L-fucose from GDP-alpha-D-mannose
Step 2 of 2: GDP-L-fucose synthase (EC 1.1.1.271). Genes: fcl (EFER_2117, B7LUG5), fcl (EFER_2136, B7LUI4)
  GDP-beta-L-fucose + NADP(+) = GDP-4-dehydro-alpha-D-rhamnose + NADPH + H(+) [RHEA:18885]
